# Non-homologous end-joining - Drosophila melanogaster (fruit fly)
KEGG pathway dme03450
Organism: Drosophila melanogaster (fruit fly) (Eukaryotes > Animals > Insects > Diptera)
Projected from a reference pathway through KEGG orthologs, so not all of it need apply to this organism.
Class: Genetic Information Processing > Replication and repair

Nonhomologous end joining (NHEJ) eliminates DNA double-strand breaks (DSBs) by direct ligation. NHEJ involves binding of the KU heterodimer to double-stranded DNA ends, recruitment of DNA-PKcs (MRX complex in yeast), processing of ends, and recruitment of the DNA ligase IV (LIG4)-XRCC4 complex, which brings about ligation. A recent study shows that bacteria accomplish NHEJ using just two proteins (Ku and DNA ligase), whereas eukaryotes require many factors. NHEJ repairs DSBs at all stages of the cell cycle, bringing about the ligation of two DNA DSBs without the need for sequence homology, and so is error-prone.

Genes:
DNAlig4 (Dmel_CG12176): DNA ligase 4 [K10777; EC 6.5.1.1]
mre11 (Dmel_CG16928): meiotic recombination 11 [K10865]
Ku80 (Dmel_CG18801): Ku80 [K10885]
Irbp (Dmel_CG5247): inverted repeat-binding protein, isoform A [K10884]
rad50 (Dmel_CG6339): rad50, isoform D [K10866; EC 3.6.-.-]
Fen1 (Dmel_CG8648): flap endonuclease 1 [K04799; EC 3.1.-.-]

References:
Gennery AR. Primary immunodeficiency syndromes associated with defective DNA double-strand break repair. Br Med Bull 77-78:71-85 (2006) doi:10.1093/bmb/ldl006
Zhang Y et al. Role of Dnl4-Lif1 in nonhomologous end-joining repair complex assembly and suppression of homologous recombination. Nat Struct Mol Biol 14:639-46 (2007) doi:10.1038/nsmb1261
Wyman C and Kanaar R. DNA double-strand break repair: all's well that ends well. Annu Rev Genet 40:363-83 (2006) doi:10.1146/annurev.genet.40.110405.090451
Weller GR et al. Doing more with less in bacterial DNA repair. Nat Struct Mol Biol 11:1158-9 (2004) doi:10.1038/nsmb1204-1158
Weller GR et al. Identification of a DNA nonhomologous end-joining complex in bacteria. Science 297:1686-9 (2002) doi:10.1126/science.1074584
Pitcher RS et al. Nonhomologous end-joining in bacteria: a microbial perspective. Annu Rev Microbiol 61:259-82 (2007) doi:10.1146/annurev.micro.61.080706.093354
